Nicotinate and nicotinamide metabolism in unclassified Lachnospiraceae (metagenomic species pangenome msp_0550)
Subsystem of Gut microbiome atlas model msp_0550, a genome-scale metabolic model of unclassified Lachnospiraceae (metagenomic species pangenome msp_0550). It holds 17 reactions.
The model file names no subsystems; reactions are grouped by the subsystem or pathway that their identifiers have in BiGG, VMH, KEGG or MetaCyc, so a group may be only a fragment of its pathway.

1. NAD+ phosphohydrolase (rxn00076), EC 3.6.1.22, 3.6.1.9
   H2O + NAD -> AMP + Nicotinamide ribonucleotide  (cytosol)

2. ATP:nicotinamide-nucleotide adenylyltransferase (rxn00105), EC 2.7.7.1, 2.7.7.18
   ATP + Nicotinamide ribonucleotide <-> NAD + PPi  (cytosol)

3. Nicotinamide-D-ribonucleotide amidohydrolase (rxn01669), EC 3.5.1.42
   H2O + Nicotinamide ribonucleotide -> NH3 + Nicotinate ribonucleotide  (cytosol)

4. Nicotinate D-ribonucleotide:pyrophosphate phosphoribosyltransferase (rxn01265), EC 2.4.2.11
   PPi + Nicotinate ribonucleotide <-> H+ + PRPP + Niacin  (cytosol)

5. Nicotinate-nucleotide:pyrophosphate phosphoribosyltransferase (rxn02402), EC 2.4.2.19
   CO2 + PPi + Nicotinate ribonucleotide <-> 2 H+ + PRPP + Quinolinate  (cytosol)

6. Nicotinate D-ribonucleoside:orthophosphate ribosyltransferase (rxn01647), EC 2.4.2.1
   Phosphate + Nicotinate D-ribonucleoside <-> Niacin + Ribose 1-phosphate  (cytosol)

7. N-Ribosylnicotinamide:orthophosphate ribosyltransferase (rxn01646), EC 2.4.2.1
   Phosphate + N-Ribosylnicotinamide <-> Nicotinamide + Ribose 1-phosphate  (cytosol)

8. Nicotinamide amidohydrolase (rxn00938), EC 3.5.1.19
   H2O + Nicotinamide -> NH3 + Niacin  (cytosol)

9. ATP:nicotinamide-nucleotide adenylyltransferase (rxn02155), EC 2.7.7.1, 2.7.7.18
   ATP + Nicotinate ribonucleotide <-> PPi + Deamido-NAD  (cytosol)

10. Deamido-NAD+:L-glutamine amido-ligase (AMP-forming) (rxn00190), EC 6.3.5.1
   H2O + ATP + L-Glutamine + Deamido-NAD -> NAD + PPi + AMP + L-Glutamate  (cytosol)

11. Deamino-NAD+ nucleotidohydrolase (rxn02154), EC 3.6.1.9, 3.6.1.22
   H2O + Deamido-NAD -> AMP + Nicotinate ribonucleotide  (cytosol)

12. Nicotinate D-ribonucleotide phosphohydrolase (rxn02400), EC 3.1.3.5
   H2O + Nicotinate ribonucleotide -> Phosphate + H+ + Nicotinate D-ribonucleoside  (cytosol)

13. Nicotinamide ribonucleotide phosphohydrolase (rxn01670), EC 3.1.3.5
   H2O + Nicotinamide ribonucleotide -> Phosphate + H+ + N-Ribosylnicotinamide  (cytosol)

14. ATP:NAD+ 2'-phosphotransferase (rxn00077), EC 2.7.1.23
   ATP + NAD -> NADP + ADP  (cytosol)

15. L-aspartate oxidase (rxn00338), EC 1.4.3.16
   O2 + L-Aspartate -> H2O2 + H+ + Iminoaspartate  (cytosol)

16. quinolinate synthase (rxn02988), EC 2.5.1.72
   Glycerone-phosphate + Iminoaspartate -> 2 H2O + Phosphate + H+ + Quinolinate  (cytosol)

17. 2,3-Dimethylmalate hydro-lyase (rxn02202), EC 4.2.1.85
   2,3-Dimethylmalate <-> H2O + Dimethylmaleic acid  (cytosol)